Organism: Aequorivita sublithincola DSM 14238, genome GCF_000265385.1 (Bacteroidota); 1 of 26 orthologous groups of one pathway present.

- PsbV, Photosystem II cytochrome c550, PsbV (COG5738): AEQSU_RS01015 (WP_014780992.1, 138 aa)
Not found in this genome: PsbA (COG5716), PsbB (COG5717), PsbC (COG5718), PsbD (COG5719), PsbE (COG5720), PsbF (COG5721), PsbH (COG5722), PsbI (COG5723), PsbJ (COG5724), PsbK (COG5725), PsbL (COG5726), PsbM (COG5727), PsbN (COG5728), PsbO (COG5729), PsbP (COG5730), PsbT (COG5731), PsbW (COG5732), PsbX (COG5733), PsbY (COG5734), PsbZ (COG5735), Psb27 (COG5736), PsbU (COG5737), PsbQ (COG5739), THF1 (COG5740), Ycf12 (COG5741)

Pathway or system: Photosystem II.
